Pathway: Glycerophospholipid metabolism - Fluviispira sanaruensis
KEGG pathway sbf00564
Organism: Fluviispira sanaruensis (Prokaryotes > Bacteria > Bdellovibrionota > Fluviispira)
Derived from the reference map by orthology, which does not show that the pathway is active here.
Class: Metabolism > Lipid metabolism

## Phosphatidylethanolamine (PE) biosynthesis, PA => PS => PE (module M00093, complete in this genome)
(1) Phosphatidate => CDP-diacylglycerol. CTP + Phosphatidate <=> Diphosphate + CDP-diacylglycerol (R01799, EC 2.7.7.41). Catalysed by phosphatidate cytidylyltransferase: JCM31447_08740.
(2) CDP-diacylglycerol => Phosphatidylserine. CDP-diacylglycerol + L-Serine <=> CMP + Phosphatidylserine (R01800, EC 2.7.8.8). Catalysed by CDP-diacylglycerol---serine O-phosphatidyltransferase: JCM31447_19730.
(3) Phosphatidylserine => Phosphatidylethanolamine. Phosphatidylserine <=> Phosphatidylethanolamine + CO2 (R02055, EC 4.1.1.65). Catalysed by phosphatidylserine decarboxylase: JCM31447_29460.

## Further reactions
Phosphatidylcholine => 1-Acyl-sn-glycero-3-phosphocholine. Phosphatidylcholine + H2O <=> 1-Acyl-sn-glycero-3-phosphocholine + Fatty acid (R01315, EC 3.1.1.4). Catalysed by phospholipase A1/A2: JCM31447_20690.
Phosphatidylcholine => 2-Acyl-sn-glycero-3-phosphocholine. Phosphatidylcholine + H2O <=> 2-Acyl-sn-glycero-3-phosphocholine + Fatty acid (R01316, EC 3.1.1.32). Catalysed by phospholipase A1/A2: JCM31447_20690.
sn-Glycero-3-phosphocholine => sn-Glycerol 3-phosphate + Choline. sn-Glycero-3-phosphocholine + H2O <=> Choline + sn-Glycerol 3-phosphate (R01030, EC 3.1.4.46). Catalysed by glycerophosphoryl diester phosphodiesterase: JCM31447_30460.
sn-Glycerol 3-phosphate <=> Glycerone phosphate. sn-Glycerol 3-phosphate + NAD+ <=> Glycerone phosphate + NADH + H+ (R00842, EC 1.1.1.94). Catalysed by glycerol-3-phosphate dehydrogenase (NAD(P)+): JCM31447_06670.
1-Acyl-sn-glycerol 3-phosphate => Phosphatidate. Phosphatidate + CoA <=> 1-Acyl-sn-glycerol 3-phosphate + Acyl-CoA (R02241, EC 2.3.1.51). Catalysed by 1-acyl-sn-glycerol-3-phosphate acyltransferase: JCM31447_04210, JCM31447_14210.
Glycerone phosphate => sn-Glycerol 1-phosphate. sn-Glycerol 1-phosphate + NAD+ <=> Glycerone phosphate + NADH + H+ (R05679, EC 1.1.1.261). Catalysed by glycerol-1-phosphate dehydrogenase [NAD(P)+]: JCM31447_28980.
Glycerone phosphate => sn-Glycerol 1-phosphate. sn-Glycerol 1-phosphate + NADP+ <=> Glycerone phosphate + NADPH + H+ (R05680, EC 1.1.1.261). Catalysed by glycerol-1-phosphate dehydrogenase [NAD(P)+]: JCM31447_28980.
sn-Glycerol 3-phosphate <=> Glycerone phosphate. sn-Glycerol 3-phosphate + NADP+ <=> Glycerone phosphate + NADPH + H+ (R00844, EC 1.1.1.94). Catalysed by glycerol-3-phosphate dehydrogenase (NAD(P)+): JCM31447_06670.
sn-Glycerol 3-phosphate <=> Glycerone phosphate. sn-Glycerol 3-phosphate + FAD <=> Glycerone phosphate + FADH2 (R00848, EC 1.1.5.3). Catalysed by glycerol-3-phosphate dehydrogenase: JCM31447_10490.
sn-Glycerol 3-phosphate => 1-Acyl-sn-glycerol 3-phosphate. sn-Glycerol 3-phosphate + Acyl-CoA <=> 1-Acyl-sn-glycerol 3-phosphate + CoA (R00851, EC 2.3.1.15). Catalysed by glycerol-3-phosphate O-acyltransferase: plsB (JCM31447_08310).
Phosphatidylserine => 2-Acyl-sn-glycero-3-phosphoserine. Phosphatidylserine + H2O <=> 2-Acyl-sn-glycero-3-phosphoserine + Fatty acid (R04034, EC 3.1.1.32). Catalysed by phospholipase A1/A2: JCM31447_20690.
Ethanolamine <=> Acetaldehyde. Ethanolamine <=> Acetaldehyde + Ammonia (R00749, EC 4.3.1.7). Catalysed by ethanolamine ammonia-lyase large subunit: JCM31447_21640; ethanolamine ammonia-lyase small subunit: JCM31447_21650.
Phosphatidylethanolamine => 1-Acyl-sn-glycero-3-phosphoethanolamine. Phosphatidylethanolamine + H2O <=> 1-Acyl-sn-glycero-3-phosphoethanolamine + Fatty acid (R02053, EC 3.1.1.4). Catalysed by phospholipase A1/A2: JCM31447_20690.
sn-Glycero-3-phosphoethanolamine => Ethanolamine + sn-Glycerol 3-phosphate. sn-Glycero-3-phosphoethanolamine + H2O <=> Ethanolamine + sn-Glycerol 3-phosphate (R01470, EC 3.1.4.46). Catalysed by glycerophosphoryl diester phosphodiesterase: JCM31447_30460.
Phosphatidylethanolamine => 2-Acyl-sn-glycero-3-phosphoethanolamine. Phosphatidylethanolamine + H2O <=> 2-Acyl-sn-glycero-3-phosphoethanolamine + Fatty acid (R02054, EC 3.1.1.32). Catalysed by phospholipase A1/A2: JCM31447_20690.
CDP-diacylglycerol => Phosphatidylglycerophosphate. CDP-diacylglycerol + sn-Glycerol 3-phosphate <=> CMP + Phosphatidylglycerophosphate (R01801, EC 2.7.8.5). Catalysed by CDP-diacylglycerol---glycerol-3-phosphate 3-phosphatidyltransferase: pgsA (JCM31447_03280).
CDP-diacylglycerol + Phosphatidylglycerol => Cardiolipin. Phosphatidylglycerol + CDP-diacylglycerol <=> Cardiolipin + CMP (R02030, EC 2.7.8.41). Catalysed by cardiolipin synthase (CMP-forming): JCM31447_30340.

## Other genes on the map
JCM31447_20350: lysophospholipase [K01048; EC 3.1.1.5]

## Modules complete in this genome
Phosphatidylethanolamine (PE) biosynthesis, PA => PS => PE (M00093)
